# Glycosphingolipid biosynthesis - globo and isoglobo series - Tyto alba (Barn owl)
KEGG pathway tala00603
Organism: Tyto alba (Barn owl) (Eukaryotes > Animals > Birds > Strigiformes)
Projected from a reference pathway through KEGG orthologs, so not all of it need apply to this organism.
Class: Metabolism > Glycan biosynthesis and metabolism

Glycosphingolipid biosynthesis, globo-series, LacCer => Gb4Cer (module M00068, complete in this genome)
(1) Lactosylceramide => Globotriaosylceramide. UDP-D-galactose + Lactosylceramide <=> UDP + Globotriaosylceramide (R05960, EC 2.4.1.228). Catalysed by lactosylceramide 4-alpha-galactosyltransferase: A4GALT (104369229).
(2) Globotriaosylceramide => Globoside. UDP-N-acetyl-D-galactosamine + Globotriaosylceramide <=> UDP + Globoside (R05962, EC 2.4.1.79). Catalysed by galactosylgalactosylglucosylceramide beta-D-acetylgalactosaminyltransferase: B3GALNT1 (104363308).

Further reactions
* iGb3-Cer => iGb4-Cer. UDP-N-acetyl-D-galactosamine + iGb3-Cer <=> UDP + iGb4-Cer (R11321, EC 2.4.1.79). Catalysed by galactosylgalactosylglucosylceramide beta-D-acetylgalactosaminyltransferase: B3GALNT1.
* iGb4-Cer => (Gal)2 (GalNAc)2 (Glc)1 (Cer)1. UDP-N-acetyl-D-galactosamine + iGb4-Cer <=> UDP + G02977 (R11322, EC 2.4.1.88). Catalysed by globoside alpha-N-acetylgalactosaminyltransferase: GBGT1 (104363600).
* Globotriaosylceramide => Lactosylceramide. H2O + Globotriaosylceramide <=> D-Galactose + Lactosylceramide (R05961, EC 3.2.1.22). Catalysed by alpha-galactosidase: GLA (104358210).
* Globoside => Globotriaosylceramide. H2O + Globoside <=> N-Acetyl-D-galactosamine + Globotriaosylceramide (R05963, EC 3.2.1.52). Catalysed by hexosaminidase: HEXA (104363824), HEXB (104368747).
* Globoside => Galactosylgloboside. UDP-D-galactose + Globoside <=> UDP + Galactosylgloboside (R05964, EC 2.4.1.-). Catalysed by beta-1,3-galactosyltransferase 5: B3GALT5 (104361131).
* (Gal)4 (GalNAc)1 (Glc)1 (GlcNAc)1 (Cer)1 => (Gal)4 (GalNAc)1 (Glc)1 (GlcNAc)1 (LFuc)1 (Cer)1. GDP-L-fucose + G00103 <=> GDP + G00104 (R05904, EC 2.4.1.152). Catalysed by 4-galactosyl-N-acetylglucosaminide 3-alpha-L-fucosyltransferase: FUT9 (104361773).
* Galactosylgloboside => Monosialylgalactosylgloboside. CMP-N-acetylneuraminate + Galactosylgloboside <=> CMP + Monosialylgalactosylgloboside (R05967, EC 2.4.3.2). Catalysed by beta-galactoside alpha-2,3-sialyltransferase (sialyltransferase 4A): ST3GAL1 (104360705); beta-galactoside alpha-2,3-sialyltransferase (sialyltransferase 4B): ST3GAL2 (116960327).
* Monosialylgalactosylgloboside => V3(NeuAc)2-Gb5Cer. Monosialylgalactosylgloboside + CMP-N-acetylneuraminate <=> V3(NeuAc)2-Gb5Cer + CMP (R13175, EC 2.4.3.8). Catalysed by alpha-N-acetylneuraminate alpha-2,8-sialyltransferase (sialyltransferase 8A): ST8SIA1 (104365612).
* Globoside => Forssman antigen. UDP-N-acetyl-D-galactosamine + Globoside <=> UDP + Forssman antigen (R05965, EC 2.4.1.88). Catalysed by globoside alpha-N-acetylgalactosaminyltransferase: GBGT1.
* Forssman antigen => Globoside. H2O + Forssman antigen <=> N-Acetyl-D-galactosamine + Globoside (R05966, EC 3.2.1.49). Catalysed by alpha-N-acetylgalactosaminidase: NAGA (104366462).
* Globoside => IV4-alpha-Gal-Gb4Cer. UDP-D-galactose + Globoside <=> UDP + IV4-alpha-Gal-Gb4Cer (R11376, EC 2.4.1.228). Catalysed by lactosylceramide 4-alpha-galactosyltransferase: A4GALT.
* IV4-alpha-Gal-Gb4Cer => NORint. UDP-N-acetyl-D-galactosamine + IV4-alpha-Gal-Gb4Cer <=> UDP + NORint (R11379, EC 2.4.1.79). Catalysed by galactosylgalactosylglucosylceramide beta-D-acetylgalactosaminyltransferase: B3GALNT1.
* NORint => NOR2 antigen. UDP-D-galactose + NORint <=> UDP + NOR2 antigen (R11377, EC 2.4.1.228). Catalysed by lactosylceramide 4-alpha-galactosyltransferase: A4GALT.

Modules complete in this genome
* Glycosphingolipid biosynthesis, globo-series, LacCer => Gb4Cer (M00068)
